A KEGG organism pathway
Organism: Anabaena sp. WA102 (Prokaryotes > Bacteria > Cyanobacteriota > Anabaena)
The steps and any description are KEGG's general ones. This genome's genes are matched to them by orthology.

## Reaction sequence 1
Step 1: Nitrate => Nitrite. Nitrite + H2O + 2 Oxidized ferredoxin <=> Nitrate + 2 Reduced ferredoxin (R00791, EC 1.7.7.2). Catalysed by ferredoxin-nitrate reductase: AA650_11720.
Step 2: Nitrite => Ammonia. Ammonia + 2 H2O + 6 Oxidized ferredoxin <=> Nitrite + 6 Reduced ferredoxin + 6 H+ (R00790, EC 1.7.7.1). Catalysed by ferredoxin-nitrite reductase: nirA (AA650_11745), AA650_11950.

## Further reactions
  Nitrogen => Ammonia. 16 ATP + Nitrogen + 8 Reduced ferredoxin + 8 H+ + 16 H2O <=> 16 Orthophosphate + 16 ADP + 8 Oxidized ferredoxin + 2 Ammonia + Hydrogen (R05185, EC 1.18.6.1). Catalysed by nitrogenase molybdenum-iron protein alpha chain: AA650_18560; nitrogenase molybdenum-iron protein beta chain: AA650_18380.
  Ammonia => L-Glutamine. ATP + L-Glutamate + Ammonia <=> ADP + Orthophosphate + L-Glutamine (R00253, EC 6.3.1.2). Catalysed by glutamine synthetase: AA650_19710.
  L-Glutamine => L-Glutamate. 2 L-Glutamate + 2 Oxidized ferredoxin <=> L-Glutamine + 2-Oxoglutarate + 2 Reduced ferredoxin + 2 H+ (R00021, EC 1.4.7.1). Catalysed by glutamate synthase (ferredoxin): AA650_06545.
  L-Glutamate <=> Ammonia. L-Glutamate + NAD+ + H2O <=> 2-Oxoglutarate + Ammonia + NADH + H+ (R00243, EC 1.4.1.3). Catalysed by glutamate dehydrogenase (NAD(P)+): AA650_12700.
  L-Glutamate <=> Ammonia. L-Glutamate + NADP+ + H2O <=> 2-Oxoglutarate + Ammonia + NADPH + H+ (R00248, EC 1.4.1.3). Catalysed by glutamate dehydrogenase (NAD(P)+): AA650_12700.
  CO2 => HCO3-. HCO3- + H+ <=> CO2 + H2O (R10092, EC 4.2.1.1). Catalysed by carbonic anhydrase: AA650_25200.

## Other genes on the map
  AA650_11740: bicarbonate-binding protein [K15576]
  AA650_13460: twin-arginine translocation pathway signal protein [K15576]
  AA650_11735: bicarbonate ABC transporter permease [K15577]
  AA650_13455: nitrate ABC transporter permease [K15577]
  AA650_11730: bacitracin ABC transporter ATP-binding protein [K15578; EC 7.3.2.4]
  AA650_13465: bacitracin ABC transporter ATP-binding protein [K15578; EC 7.3.2.4]
  AA650_11725: bacitracin ABC transporter ATP-binding protein [K15579]

This pathway is Nitrogen metabolism - Anabaena sp. WA102.
KEGG pathway awa00910
Class: Metabolism > Energy metabolism

The biological process of the nitrogen cycle is a complex interplay among different microorganisms catalyzing different reactions, where nitrogen is found in various oxidation states ranging from +5 in nitrate to -3 in ammonia. The core nitrogen cycle involves four reduction pathways and two oxidation pathways. Nitrogen fixation is the process of reducing atmospheric molecular nitrogen to ammonia, a biologically useful reduced form incorporated into amino acids and other vital compounds. The ability of fixing atmospheric nitrogen by the nitrogenase enzyme complex is present in restricted prokaryotes (diazotrophs). The other reduction pathways are assimilatory nitrate reduction and dissimilatory nitrate reduction both for conversion to ammonia, and denitrification. Denitrification is a respiration in which nitrate or nitrite is reduced as a terminal electron acceptor under low oxygen or anoxic conditions, producing gaseous nitrogen compounds (N2, NO and N2O) to the atmosphere. The two oxidation pathways are nitrification and anaerobic ammonium oxidation (anammox). Nitrification is the oxidation of ammonia (NH3) with oxygen into nitrite followed by the oxidation of nitrite into nitrate. The first step is performed by ammonia-oxidizing microorganisms (e.g., Nitrosomonas and Nitrosococcus) and the second step by nitrite-oxidizing microorganisms (e.g., Nitrobacter). Anammox is a biochemical process of oxidizing ammonium (NH4+) into dinitrogen gas (N2) using nitrite as an electron acceptor. It occurs in the anammoxosome, a membrane bound compartment inside the cytoplasm, of anammox bacteria (e.g., Planctomycetes).

## Modules complete in this genome
  Assimilatory nitrate reduction, nitrate => ammonia (M00531)
